# Taurine and hypotaurine metabolism - Keratinibaculum paraultunense
KEGG pathway kpar00430
Organism: Keratinibaculum paraultunense (Prokaryotes > Bacteria > other Bacillota > Keratinibaculum)
The steps and any description are KEGG's general ones. This genome's genes are matched to them by orthology.
Class: Metabolism > Metabolism of other amino acids

Phosphate acetyltransferase-acetate kinase pathway, acetyl-CoA => acetate (module M00579, complete in this genome):
1. Acetyl-CoA <=> Acetyl phosphate. Acetyl-CoA + Orthophosphate <=> CoA + Acetyl phosphate (R00230, EC 2.3.1.8). Catalysed by putative phosphotransacetylase: JL105_04260.
2. Acetyl phosphate <=> Acetate. ATP + Acetate <=> ADP + Acetyl phosphate (R00315, EC 2.7.2.1). Catalysed by acetate kinase: JL105_05595.

Further reactions:
- L-Glutamate => 2-Oxoglutarate. L-Glutamate + NAD+ + H2O <=> 2-Oxoglutarate + Ammonia + NADH + H+ (R00243, EC 1.4.1.2). Catalysed by glutamate dehydrogenase: JL105_01915.
- Taurine => 5-L-Glutamyl-taurine. (5-L-Glutamyl)-peptide + Taurine <=> Peptide + 5-L-Glutamyl-taurine (R01687, EC 2.3.2.2). Catalysed by gamma-glutamyltranspeptidase / glutathione hydrolase: JL105_03505.
- L-Alanine <=> Pyruvate. L-Alanine + NAD+ + H2O <=> Pyruvate + Ammonia + NADH + H+ (R00396, EC 1.4.1.1). Catalysed by alanine dehydrogenase: ald (JL105_02010).

Modules complete in this genome:
- Phosphate acetyltransferase-acetate kinase pathway, acetyl-CoA => acetate (M00579)
